Organism: Manihot esculenta
Source: CassavaCyc enzyme list, placed on PMN pathways by enzyme name (computationally predicted pathway/genome database)

Reaction steps:
1. a tetrahydrofolate + n-1 H2O => 5,6,7,8-tetrahydrofolate + n-1 L-glutamate (EC 3.4.19.9)
   enzyme: Folatepolyglutamate(n), encoded by Manes.15G096800, Manes.03G099600

Genes (2): Manes.15G096800, Manes.03G099600

The pathway described above is: glutamate removal from folates

Identifier: PWY-2161B
Pathway class: Folate Biosynthesis
Evidence in the reference record: computational

Summary (from the reference record of this pathway):
General Background Folates are required in a variety of reactions (known as one-carbon metabolism) in both bacterial and mammalian tissues, where they act as carriers of one-carbon units in various oxidation states. These one-carbon units are utilized in the biosynthesis of various cellular components, including glycine, methionine, formylmethionine, thymidylate, pantothenate and purine nucleotides. During folate biosynthesis the enzyme EC 6.3.2.12, dihydrofolate synthase, adds an L-glutamate residue to 7,8-dihydropteroate, resulting in 7,8-dihydrofolate monoglutamate, also known as H2PteGlu1. This molecule in turn is reduced by dihydrofolate reductase to tetrahydropteroyl mono-L-glutamate (tetrahydrofolate, H4PteGlu1, or THF) (see superpathway of tetrahydrofolate biosynthesis and salvage). THF can then be converted to several other folate molecules [PMID 11501996] (see folate transformations I). However, most folate molecules are further modified in cells by successive additions of L-glutamate residues, forming folate polyglutamates (or folylpoly-γ-glutamates) (see folate polyglutamylation). Most of the glutamate residues are added by γ-carboxy-linked polyglutamylation via an amide linkage to the γ-carboxylate group of the folate or folate derivative. Since these isopeptide bonds are different from the more common α-carboxyl-linked amide bonds, they are not hydrolyzed by most peptidases or proteases. About This Pathway As vertebrates are not able to synthesize folate in vivo, they are absolutely dependent on nutritional sources, making folate a vitamin. Food folates exist mainly as the polyglutamylated forms N5-methyl-tetrahydrofolate (N5-methyl-H4PteGlun) and N10-formyl-tetrahydrofolate (N10-formyl-H4PteGlun) [PMID 405403]. In animals, during the absorption of food folates, which are usually polyglutamylated, the folate derivatives are hydrolyzed to a mono-glutamate level prior to transport by the enzyme EC 3.4.19.9, γ-glutamyl hydrolase. The monoglutamylated forms are then metabolized within the enterocyte into N5-methyl-tetrahydropteroyl mono-L-glutamate. This monoglutamyl folate coenzyme is the plasma form of the vitamin [PMID 13906633, 2736319], and is transported to peripheral tissues where it is demethylated by the vitamin B12-dependent EC 2.1.1.13, methionine synthase, to monoglutamyl tetrahydrofolate (H4PteGlu1). γ-Glutamyl hydrolases were characterized from multiple sources, and exhibit either endo- or exopeptidase activity, depending on the organism and tissue of origin [PMID 6547136]. In mammals they are often lysosomal with an acidic pH optimum [PMID 2174100]. The enzyme is often sulfhydryl and zinc dependent [PMID 2867095, 2341911], may be heavily glycosylated [PMID 1150668, 8343522], and has molecular mass between 50 and 150 kDa.
